L-lysine degradation via saccharopine pathway in Kingella denitrificans ATCC 33394

Class: Amino-acid degradation. Proteins placed by automatic annotation (unreviewed entries).

Sub-pathway: glutaryl-CoA from L-lysine
Step 6 of 6: dihydrolipoyllysine-residue succinyltransferase (EC 2.3.1.61). Genes: sucB (HMPREF9098_0926, F0EYJ2)
  N(6)-[(R)-dihydrolipoyl]-L-lysyl-[protein] + succinyl-CoA = N(6)-[(R)-S(8)-succinyldihydrolipoyl]-L-lysyl-[protein] + CoA [RHEA:15213]
